Pathway: Pyruvate metabolism - Mycobacterium dioxanotrophicus
KEGG pathway mdx00620
Organism: Mycobacterium dioxanotrophicus (Prokaryotes > Bacteria > Actinomycetota > Mycobacterium)
Derived from the reference map by orthology, which does not show that the pathway is active here.
Class: Metabolism > Carbohydrate metabolism

[Pyruvate oxidation, pyruvate => acetyl-CoA (module M00307, complete in this genome)]
Step 1: Pyruvate + Thiamin diphosphate => 2-(alpha-Hydroxyethyl)thiamine diphosphate. Pyruvate + Thiamin diphosphate <=> 2-(alpha-Hydroxyethyl)thiamine diphosphate + CO2 (R00014, EC 1.2.4.1). Catalysed by pyruvate dehydrogenase E1 component subunit alpha: BTO20_29350; pyruvate dehydrogenase E1 component subunit beta: BTO20_29345; pyruvate dehydrogenase E1 component: BTO20_13110, BTO20_33485.
Step 2: 2-(alpha-Hydroxyethyl)thiamine diphosphate + Enzyme N6-(lipoyl)lysine <=> [Dihydrolipoyllysine-residue acetyltransferase] S-acetyldihydrolipoyllysine + Thiamin diphosphate (R03270, EC 1.2.4.1). Catalysed by pyruvate dehydrogenase E1 component subunit alpha: BTO20_29350; pyruvate dehydrogenase E1 component subunit beta: BTO20_29345; pyruvate dehydrogenase E1 component: BTO20_13110, BTO20_33485.
Step 3: [Dihydrolipoyllysine-residue acetyltransferase] S-acetyldihydrolipoyllysine <=> Acetyl-CoA + Enzyme N6-(dihydrolipoyl)lysine. Acetyl-CoA + Enzyme N6-(dihydrolipoyl)lysine <=> CoA + [Dihydrolipoyllysine-residue acetyltransferase] S-acetyldihydrolipoyllysine (R02569, EC 2.3.1.12). Catalysed by pyruvate dehydrogenase E2 component (dihydrolipoyllysine-residue acetyltransferase): BTO20_29340, BTO20_21770.
- Alternative to steps 1-3: Pyruvate => Acetyl-CoA. Pyruvate + CoA + NAD+ <=> Acetyl-CoA + CO2 + NADH + H+ (R00209, EC 1.2.1.104). Catalysed by pyruvate dehydrogenase E1 component subunit alpha: BTO20_29350; pyruvate dehydrogenase E1 component subunit beta: BTO20_29345; pyruvate dehydrogenase E1 component: BTO20_13110, BTO20_33485; dihydrolipoyl dehydrogenase: BTO20_29355, BTO20_04860, BTO20_32585, BTO20_21765; pyruvate dehydrogenase E2 component (dihydrolipoyllysine-residue acetyltransferase): BTO20_29340, BTO20_21770. Alternatively: 2 Reduced ferredoxin + Acetyl-CoA + CO2 + 2 H+ <=> 2 Oxidized ferredoxin + Pyruvate + CoA (R01196, EC 1.2.7.11). Catalysed by 2-oxoglutarate/2-oxoacid ferredoxin oxidoreductase subunit alpha: BTO20_11875; 2-oxoglutarate/2-oxoacid ferredoxin oxidoreductase subunit beta: BTO20_11880.
Step 4: Enzyme N6-(dihydrolipoyl)lysine <=> Enzyme N6-(lipoyl)lysine. Enzyme N6-(dihydrolipoyl)lysine + NAD+ <=> Enzyme N6-(lipoyl)lysine + NADH + H+ (R07618, EC 1.8.1.4). Catalysed by dihydrolipoyl dehydrogenase: BTO20_29355, BTO20_04860, BTO20_32585, BTO20_21765.

[Phosphate acetyltransferase-acetate kinase pathway, acetyl-CoA => acetate (module M00579, complete in this genome)]
Step 1: Acetyl-CoA <=> Acetyl phosphate. Acetyl-CoA + Orthophosphate <=> CoA + Acetyl phosphate (R00230, EC 2.3.1.8). Catalysed by phosphate acetyltransferase: BTO20_32065.
Step 2: Acetyl phosphate <=> Acetate. ATP + Acetate <=> ADP + Acetyl phosphate (R00315, EC 2.7.2.1). Catalysed by acetate kinase: BTO20_32060.

[Further reactions]
- Phosphoenolpyruvate => Oxaloacetate. Orthophosphate + Oxaloacetate <=> H2O + Phosphoenolpyruvate + CO2 (R00345, EC 4.1.1.31). Catalysed by phosphoenolpyruvate carboxylase: BTO20_18515.
- Acetyl phosphate => Acetate. Acetyl phosphate + H2O <=> Acetate + Orthophosphate (R00317, EC 3.6.1.7). Catalysed by acylphosphatase: BTO20_23240.
- Acetate <=> Acetyl adenylate. ATP + Acetate <=> Diphosphate + Acetyl adenylate (R00316, EC 6.2.1.1). Catalysed by acetyl-CoA synthetase: BTO20_28265, BTO20_03680, BTO20_29550.
- Acetyl adenylate <=> Acetyl-CoA. Acetyl adenylate + CoA <=> AMP + Acetyl-CoA (R00236, EC 6.2.1.1). Catalysed by acetyl-CoA synthetase: BTO20_28265, BTO20_03680, BTO20_29550.
- Acetyl-CoA => Acetoacetyl-CoA. 2 Acetyl-CoA <=> CoA + Acetoacetyl-CoA (R00238, EC 2.3.1.9). Catalysed by acetyl-CoA C-acetyltransferase: BTO20_09950, BTO20_31125, BTO20_31400, BTO20_28920, BTO20_24250, BTO20_29305, BTO20_38170, BTO20_15660, BTO20_34135, BTO20_30105, BTO20_34595, BTO20_25765, BTO20_04610, BTO20_08135.
- Acetyl-CoA => (S)-Malate. (S)-Malate + CoA <=> Acetyl-CoA + H2O + Glyoxylate (R00472, EC 2.3.3.9). Catalysed by malate synthase: BTO20_15505.
- (S)-Malate <=> Pyruvate. (S)-Malate + NAD+ <=> Pyruvate + CO2 + NADH + H+ (R00214, EC 1.1.1.38). Catalysed by malate dehydrogenase (oxaloacetate-decarboxylating): BTO20_09210, BTO20_21760.
- Pyruvate => Oxaloacetate. ATP + Pyruvate + HCO3- <=> ADP + Orthophosphate + Oxaloacetate (R00344, EC 6.4.1.1). Catalysed by pyruvate carboxylase: BTO20_23285.
- Pyruvate => Acetate. Pyruvate + Ubiquinone + H2O <=> Acetate + Ubiquinol + CO2 (R03145, EC 1.2.5.1). Catalysed by pyruvate dehydrogenase (quinone): BTO20_26380, BTO20_23990, BTO20_17045.
- Acetyl-CoA => Malonyl-CoA. ATP + Acetyl-CoA + HCO3- <=> ADP + Orthophosphate + Malonyl-CoA (R00742, EC 6.4.1.2). Catalysed by acetyl-CoA carboxylase biotin carboxyl carrier protein: BTO20_25595; acetyl-CoA/propionyl-CoA/long-chain acyl-CoA carboxylase, biotin carboxylase, biotin carboxyl carrier protein: BTO20_26195; acetyl-CoA/propionyl-CoA carboxylase carboxyl transferase subunit: BTO20_13080.
- Acetyl-CoA => alpha-Isopropylmalate. alpha-Isopropylmalate + CoA <=> Acetyl-CoA + 3-Methyl-2-oxobutanoic acid + H2O (R01213, EC 2.3.3.13). Catalysed by 2-isopropylmalate synthase: BTO20_17825, BTO20_03025.
- Oxaloacetate <=> Phosphoenolpyruvate. GTP + Oxaloacetate <=> GDP + Phosphoenolpyruvate + CO2 (R00431, EC 4.1.1.32). Catalysed by phosphoenolpyruvate carboxykinase (GTP): BTO20_35120.
- Oxaloacetate <=> Phosphoenolpyruvate. ITP + Oxaloacetate <=> IDP + Phosphoenolpyruvate + CO2 (R00726, EC 4.1.1.32). Catalysed by phosphoenolpyruvate carboxykinase (GTP): BTO20_35120.
- (S)-Malate <=> Fumarate. (S)-Malate <=> Fumarate + H2O (R01082, EC 4.2.1.2). Catalysed by fumarate hydratase, class I: BTO20_19135; fumarate hydratase, class II: aspA (BTO20_08290).
- Fumarate => Succinate. Quinone + Succinate <=> Hydroquinone + Fumarate (R02164, EC 1.3.5.1). Catalysed by succinate dehydrogenase flavoprotein subunit: BTO20_29445; succinate dehydrogenase iron-sulfur subunit: BTO20_29450; succinate dehydrogenase subunit C: BTO20_29455; succinate dehydrogenase subunit D: BTO20_29460.
- (S)-Malate <=> Oxaloacetate. (S)-Malate + FAD <=> Oxaloacetate + FADH2 (R01257, EC 1.1.5.4). Catalysed by malate dehydrogenase (quinone): BTO20_22585.
- (S)-Lactate => Acetate. (S)-Lactate + Oxygen <=> Acetate + CO2 + H2O (R00319, EC 1.13.12.4). Catalysed by lactate 2-monooxygenase: BTO20_22945.
- Ethanol <=> Acetaldehyde. Ethanol + NADP+ <=> Acetaldehyde + NADPH + H+ (R00746, EC 1.1.1.2). Catalysed by alcohol dehydrogenase (NADP+): BTO20_23820.
- Acetaldehyde <=> Acetyl-CoA. Acetaldehyde + CoA + NAD+ <=> Acetyl-CoA + NADH + H+ (R00228, EC 1.2.1.10). Catalysed by acetaldehyde dehydrogenase / alcohol dehydrogenase: BTO20_35020; acetaldehyde dehydrogenase: BTO20_24360, BTO20_31195.
- Acetaldehyde <=> Acetate. Acetaldehyde + NAD+ + H2O <=> Acetate + NADH + H+ (R00710, EC 1.2.1.3). Catalysed by aldehyde dehydrogenase (NAD+): BTO20_24130, BTO20_32230, BTO20_30810, BTO20_34820, BTO20_22835, BTO20_10710, BTO20_10765.
- Acetaldehyde <=> Acetate. Acetaldehyde + NADP+ + H2O <=> Acetate + NADPH + H+ (R00711, EC 1.2.1.-). Catalysed by aldehyde dehydrogenase: BTO20_27860, BTO20_04825.
- Ethanol <=> Acetaldehyde. Ethanol + NAD+ <=> Acetaldehyde + NADH + H+ (R00754, EC 1.1.1.1). Catalysed by S-(hydroxymethyl)glutathione dehydrogenase / alcohol dehydrogenase: BTO20_30845, BTO20_35350; acetaldehyde dehydrogenase / alcohol dehydrogenase: BTO20_35020; alcohol dehydrogenase, propanol-preferring: BTO20_15635, BTO20_12475.
- (R)-S-Lactoylglutathione => (R)-Lactate. (R)-S-Lactoylglutathione + H2O <=> Glutathione + (R)-Lactate (R01736, EC 3.1.2.6). Catalysed by hydroxyacylglutathione hydrolase: BTO20_19165, BTO20_16270, BTO20_12305.
- Methylglyoxal => (R)-Lactate. (R)-Lactate <=> Methylglyoxal + H2O (R09796, EC 4.2.1.130). Catalysed by D-lactate dehydratase / protein deglycase: BTO20_05165.
- (R)-S-Lactoylglutathione <=> Methylglyoxal. (R)-S-Lactoylglutathione <=> Glutathione + Methylglyoxal (R02530, EC 4.4.1.5). Catalysed by lactoylglutathione lyase: BTO20_14665.
- Ethanol <=> Acetaldehyde. Ethanol + 2 Ferricytochrome c <=> 2 Ferrocytochrome c + Acetaldehyde + 2 H+ (R05198, EC 1.1.2.8). Catalysed by alcohol dehydrogenase (cytochrome c): BTO20_29775.

[Modules complete in this genome]
- Phosphate acetyltransferase-acetate kinase pathway, acetyl-CoA => acetate (M00579)
- Pyruvate oxidation, pyruvate => acetyl-CoA (M00307)
